A KEGG organism pathway
Organism: Methanothermobacter tenebrarum (Prokaryotes > Archaea > Methanobacteriota > Methanothermobacter)
Genes are placed on KEGG's reference pathway by orthology. The organism may not use every step.

## Reactions
Acetyl-CoA => Acetoacetyl-CoA. 2 Acetyl-CoA <=> CoA + Acetoacetyl-CoA (R00238, EC 2.3.1.9). Catalysed by acetyl-CoA C-acetyltransferase: MTTB_05890.
2-Phosphoglycolate => Glycolate. 2-Phosphoglycolate + H2O <=> Glycolate + Orthophosphate (R01334, EC 3.1.3.18). Catalysed by phosphoglycolate phosphatase: MTTB_03630.
Glycine => L-Serine. 5,10-Methylenetetrahydrofolate + Glycine + H2O <=> Tetrahydrofolate + L-Serine (R00945, EC 2.1.2.1). Catalysed by glycine hydroxymethyltransferase: MTTB_15520.
Glycine => Ammonia. Glycine + Tetrahydrofolate + NAD+ <=> 5,10-Methylenetetrahydrofolate + Ammonia + CO2 + NADH + H+ (R01221, EC 1.4.1.27). Catalysed by dihydrolipoyl dehydrogenase: MTTB_13940.
(S)-Malate <=> Oxaloacetate. (S)-Malate + NAD+ <=> Oxaloacetate + NADH + H+ (R00342, EC 1.1.1.37). Catalysed by malate dehydrogenase: MTTB_08480.
L-Glutamate => L-Glutamine. ATP + L-Glutamate + Ammonia <=> ADP + Orthophosphate + L-Glutamine (R00253, EC 6.3.1.2). Catalysed by glutamine synthetase: MTTB_14960.
Acetate => Acetyl-CoA. ATP + Acetate + CoA <=> AMP + Diphosphate + Acetyl-CoA (R00235, EC 6.2.1.1). Catalysed by acetyl-CoA synthetase: MTTB_08590, MTTB_10530, acsA (MTTB_12660).

Name of this pathway: Glyoxylate and dicarboxylate metabolism - Methanothermobacter tenebrarum
KEGG pathway mtee00630
Class: Metabolism > Carbohydrate metabolism
